MapMan bin: RNA processing > RNA modification > N6-threonylcarbamoylation > KEOPS/EKC threonylcarbamoyl-AMP synthase complex > component CGI121
Species: Trochodendron aralioides
Database: MapMan bin assignment (PLAZA 5.0)
Identifier: 16.5.2.2.3
Parent bin: RNA processing > RNA modification > N6-threonylcarbamoylation > KEOPS/EKC threonylcarbamoyl-AMP synthase complex

Genes assigned to this bin (1):
- TAR376G0695
